A KEGG organism pathway
Organism: Rhodanobacter thiooxydans (Prokaryotes > Bacteria > other Gammaproteobacteria > Rhodanobacter)
Projected from a reference pathway through KEGG orthologs, so not all of it need apply to this organism.

Reaction sequence 1
1. Phosphoenolpyruvate + D-Erythrose 4-phosphate => 2-Dehydro-3-deoxy-D-arabino-heptonate 7-phosphate. Phosphoenolpyruvate + D-Erythrose 4-phosphate + H2O <=> 2-Dehydro-3-deoxy-D-arabino-heptonate 7-phosphate + Orthophosphate (R01826, EC 2.5.1.54). Catalysed by 3-deoxy-7-phosphoheptulonate synthase: LRK53_06505, LRK53_07220.
2. 2-Dehydro-3-deoxy-D-arabino-heptonate 7-phosphate => 3-Dehydroquinate. 2-Dehydro-3-deoxy-D-arabino-heptonate 7-phosphate <=> 3-Dehydroquinate + Orthophosphate (R03083, EC 4.2.3.4). Catalysed by 3-dehydroquinate synthase: aroB (LRK53_05620).
3. 3-Dehydroquinate <=> 3-Dehydroshikimate. 3-Dehydroquinate <=> 3-Dehydroshikimate + H2O (R03084, EC 4.2.1.10). Catalysed by 3-dehydroquinate dehydratase II: aroQ (LRK53_01620).
4. 3-Dehydroshikimate <=> Shikimate. Shikimate + NADP+ <=> 3-Dehydroshikimate + NADPH + H+ (R02413, EC 1.1.1.25). Catalysed by shikimate dehydrogenase: aroE (LRK53_02375).
5. Shikimate => Shikimate 3-phosphate. ATP + Shikimate <=> ADP + Shikimate 3-phosphate (R02412, EC 2.7.1.71). Catalysed by shikimate kinase: LRK53_05625.
6. Shikimate 3-phosphate <=> 5-O-(1-Carboxyvinyl)-3-phosphoshikimate. Phosphoenolpyruvate + Shikimate 3-phosphate <=> Orthophosphate + 5-O-(1-Carboxyvinyl)-3-phosphoshikimate (R03460, EC 2.5.1.19). Catalysed by 3-phosphoshikimate 1-carboxyvinyltransferase: aroA (LRK53_09760).
7. 5-O-(1-Carboxyvinyl)-3-phosphoshikimate => Chorismate. 5-O-(1-Carboxyvinyl)-3-phosphoshikimate <=> Chorismate + Orthophosphate (R01714, EC 4.2.3.5). Catalysed by chorismate synthase: aroC (LRK53_08310).

Reaction sequence 2
1. Chorismate => Anthranilate. Chorismate + Ammonia <=> Anthranilate + Pyruvate + H2O (R00985, EC 4.1.3.27). Catalysed by anthranilate synthase component I: trpE (LRK53_17085); anthranilate synthase component II: LRK53_16995. Alternatively: Chorismate + L-Glutamine <=> Anthranilate + Pyruvate + L-Glutamate (R00986, EC 4.1.3.27). Catalysed by anthranilate synthase component I: trpE; anthranilate synthase component II: LRK53_16995.
2. Anthranilate <=> N-(5-Phospho-D-ribosyl)anthranilate. N-(5-Phospho-D-ribosyl)anthranilate + Diphosphate <=> Anthranilate + 5-Phospho-alpha-D-ribose 1-diphosphate (R01073, EC 2.4.2.18). Catalysed by anthranilate phosphoribosyltransferase: trpD (LRK53_16990).
3. N-(5-Phospho-D-ribosyl)anthranilate <=> 1-(2-Carboxyphenylamino)-1-deoxy-D-ribulose 5-phosphate (R03509, EC 5.3.1.24). Catalysed by phosphoribosylanthranilate isomerase: LRK53_08340.
4. 1-(2-Carboxyphenylamino)-1-deoxy-D-ribulose 5-phosphate <=> Indoleglycerol phosphate. 1-(2-Carboxyphenylamino)-1-deoxy-D-ribulose 5-phosphate <=> Indoleglycerol phosphate + CO2 + H2O (R03508, EC 4.1.1.48). Catalysed by indole-3-glycerol phosphate synthase: trpC (LRK53_16985).
5. Indoleglycerol phosphate <=> L-Tryptophan. L-Serine + Indoleglycerol phosphate <=> L-Tryptophan + D-Glyceraldehyde 3-phosphate + H2O (R02722, EC 4.2.1.20). Catalysed by tryptophan synthase alpha chain: trpA (LRK53_08355); tryptophan synthase beta chain: trpB (LRK53_08350).

Reaction sequence 3
1. Chorismate <=> Prephenate (R01715, EC 5.4.99.5). Catalysed by chorismate mutase / prephenate dehydratase: pheA (LRK53_09755).
2. Prephenate => Phenylpyruvate. Prephenate <=> Phenylpyruvate + H2O + CO2 (R01373, EC 4.2.1.51). Catalysed by chorismate mutase / prephenate dehydratase: pheA.
3. Phenylpyruvate <=> L-Phenylalanine. L-Phenylalanine + 2-Oxoglutarate <=> Phenylpyruvate + L-Glutamate (R00694, EC 2.6.1.1, 2.6.1.57, 2.6.1.9). Catalysed by aspartate aminotransferase: LRK53_09430; histidinol-phosphate aminotransferase: hisC (LRK53_08465); aromatic-amino-acid transaminase: LRK53_03475.

Further reactions
* 3-(4-Hydroxyphenyl)pyruvate <=> L-Tyrosine. L-Tyrosine + 2-Oxoglutarate <=> 3-(4-Hydroxyphenyl)pyruvate + L-Glutamate (R00734, EC 2.6.1.1, 2.6.1.57, 2.6.1.9). Catalysed by aspartate aminotransferase: LRK53_09430; histidinol-phosphate aminotransferase: hisC; aromatic-amino-acid transaminase: LRK53_03475.
* Prephenate => L-Arogenate. Oxaloacetate + L-Arogenate <=> L-Aspartate + Prephenate (R01731, EC 2.6.1.57). Catalysed by aromatic-amino-acid transaminase: LRK53_03475.
* L-Arogenate => L-Phenylalanine. L-Arogenate <=> L-Phenylalanine + H2O + CO2 (R00691, EC 4.2.1.51). Catalysed by chorismate mutase / prephenate dehydratase: pheA.
* Chorismate => 3-Hydroxybenzoate. Chorismate <=> 3-Hydroxybenzoate + Pyruvate (R10597, EC 4.1.3.45). Catalysed by chorismate lyase / 3-hydroxybenzoate synthase: LRK53_02215.
* Indoleglycerol phosphate <=> Indole. Indoleglycerol phosphate <=> Indole + D-Glyceraldehyde 3-phosphate (R02340, EC 4.2.1.20). Catalysed by tryptophan synthase alpha chain: trpA; tryptophan synthase beta chain: trpB.
* Indole => L-Tryptophan. L-Serine + Indole <=> L-Tryptophan + H2O (R00674, EC 4.2.1.20). Catalysed by tryptophan synthase alpha chain: trpA; tryptophan synthase beta chain: trpB.
* L-Phenylalanine => L-Tyrosine. Tetrahydrobiopterin + L-Phenylalanine + Oxygen <=> Dihydrobiopterin + L-Tyrosine + H2O (R01795, EC 1.14.16.1). Catalysed by phenylalanine-4-hydroxylase: phhA (LRK53_00200).

Name of this pathway: Phenylalanine, tyrosine and tryptophan biosynthesis - Rhodanobacter thiooxydans
KEGG pathway rth00400
Class: Metabolism > Amino acid metabolism

Modules complete in this genome
* Shikimate pathway, phosphoenolpyruvate + erythrose-4P => chorismate (M00022)
* Tryptophan biosynthesis, chorismate => tryptophan (M00023)
* Phenylalanine biosynthesis, chorismate => phenylpyruvate => phenylalanine (M00024)
